# Styrene degradation - Mariniplasma anaerobium
KEGG pathway manr00643
Organism: Mariniplasma anaerobium (Prokaryotes > Bacteria > Mycoplasmatota > Mariniplasma)
Derived from the reference map by orthology, which does not show that the pathway is active here.
Class: Metabolism > Xenobiotics biodegradation and metabolism

## Reactions
- Acrylamide => Acrylic acid. Acrylic acid + Ammonia <=> Acrylamide + H2O (R05551, EC 3.5.1.4). Catalysed by amidase: gatA (MPAN_007480).
- 2-Phenylacetamide => Phenylacetic acid. 2-Phenylacetamide + H2O <=> Phenylacetic acid + Ammonia (R02540, EC 3.5.1.4). Catalysed by amidase: gatA.
